Pathway: Teichoic acid biosynthesis - Parasphingorhabdus halotolerans
KEGG pathway phao00552
Organism: Parasphingorhabdus halotolerans (Prokaryotes > Bacteria > Alphaproteobacteria > Parasphingorhabdus)
Genes are placed on KEGG's reference pathway by orthology. The organism may not use every step.
Class: Metabolism > Glycan biosynthesis and metabolism

Reactions:
- di-trans,poly-cis-Undecaprenyl diphosphate => di-trans,poly-cis-Undecaprenyl phosphate. di-trans,poly-cis-Undecaprenyl diphosphate + H2O <=> di-trans,poly-cis-Undecaprenyl phosphate + Orthophosphate (R05627, EC 3.6.1.27). Catalysed by undecaprenyl-diphosphatase: HF685_11645.
- UDP-N-acetyl-alpha-D-glucosamine => UDP-2-acetamido-4-dehydro-2,6-dideoxyglucose. UDP-N-acetyl-alpha-D-glucosamine <=> UDP-2-acetamido-4-dehydro-2,6-dideoxyglucose + H2O (R10266, EC 4.2.1.135). Catalysed by UDP-N-acetylglucosamine 4,6-dehydratase: HF685_11140.
